β-alanine biosynthesis III

Organism: Oryza sativa japonica Nipponbare
Source: RiceCyc 3.0 (computationally predicted pathway/genome database)

Identifier: PWY-3982
Synonyms: β-alanine biosynthesis from uracil
Pathway class: β Alanine Biosynthesis
Linked pathways: β-alanine -> pantothenate biosynthesis III -> pantothenate biosynthesis II
Expected taxonomic range: Proteobacteria; Viridiplantae; Mammalia
Evidence: computational

Steps:
1. NADPH + uracil => NADP+ + dihydrouracil (EC 1.3.1.2; 1.3.1.2-RXN)
   no enzyme is linked to this step in the database
2. H2O + dihydrouracil => 3-ureidopropionate (EC 3.5.2.2; DIHYDROPYRIMIDINASE-RXN)
   enzyme: dihydropyrimidinase, encoded by LOC_Os01g59340.1 (LOC_OS01G59340.1)
3. H2O + 3-ureidopropionate => ammonia + CO2 + β-alanine (EC 3.5.1.6; BETA-UREIDOPROPIONASE-RXN)
   enzyme: beta-ureidopropionase, encoded by LOC_Os07g30170.1 (LOC_OS07G30170.1)

Genes (2): LOC_Os01g59340.1, LOC_Os07g30170.1
